KBase model GCF_000972765.1: Phenylalanine, tyrosine and tryptophan biosynthesis
Organism: Verrucomicrobia bacterium IMCC26134
19 reactions and 18 genes.
The model file names no subsystems; reactions are grouped by the subsystem or pathway that their identifiers have in BiGG, VMH, KEGG or MetaCyc, so a group may be only a fragment of its pathway.

1. ATP:shikimate 3-phosphotransferase, EC 2.7.1.71
   ATP + Shikimate <=> ADP + H+ + 3-phosphoshikimate  (cytosol)
   Genes: IMCC26134_RS08640

2. Phosphoenolpyruvate:3-phosphoshikimate 5-O-(1-carboxyvinyl)-transferase, EC 2.5.1.19
   Phosphoenolpyruvate + 3-phosphoshikimate <=> Phosphate + 5-O--1-Carboxyvinyl-3-phosphoshikimate  (cytosol)
   Genes: IMCC26134_RS06745

3. 5-O-(1-Carboxyvinyl)-3-phosphoshikimate phosphate-lyase (chorismate-forming), EC 4.2.3.5
   5-O--1-Carboxyvinyl-3-phosphoshikimate => Phosphate + Chorismate  (cytosol)
   Genes: IMCC26134_RS01295

4. Chorismate pyruvate-lyase (amino-accepting), EC 4.1.3.27
   L-Glutamine + Chorismate => Pyruvate + L-Glutamate + H+ + Anthranilate  (cytosol)
   Genes: IMCC26134_RS09565 and IMCC26134_RS12910

5. N-(5-Phospho-D-ribosyl)anthranilate:pyrophosphate phosphoribosyl-transferase, EC 2.4.2.18
   Anthranilate + PRPP => PPi + H+ + N-5-phosphoribosyl-anthranilate  (cytosol)
   Genes: IMCC26134_RS05665

6. N-(5-Phospho-beta-D-ribosyl)anthranilate ketol-isomerase, EC 5.3.1.24
   N-5-phosphoribosyl-anthranilate <=> 1-(2-carboxyphenylamino)-1-deoxyribulose 5-phosphate  (cytosol)
   Genes: IMCC26134_RS05800

7. 1-(2-Carboxyphenylamino)-1-deoxy-D-ribulose-5-phosphate carboxy-lyase(cyclizing), EC 4.1.1.48
   H+ + 1-(2-carboxyphenylamino)-1-deoxyribulose 5-phosphate => H2O + CO2 + Indoleglycerol phosphate  (cytosol)
   Genes: IMCC26134_RS08310

8. (1S,2R)-1-C-(indol-3-yl)glycerol 3-phosphate D-glyceraldehyde-3-phosphate-lyase, EC 4.1.2.8, 4.2.1.20
   Indoleglycerol phosphate <=> Glyceraldehyde3-phosphate + indol  (cytosol)
   Genes: IMCC26134_RS02205 and IMCC26134_RS04925

9. L-serine hydro-lyase (adding indole; L-tryptophan-forming), EC 4.2.1.122, 4.2.1.20
   L-Serine + indol => H2O + L-Tryptophan  (cytosol)
   Genes: IMCC26134_RS02205 and IMCC26134_RS04925

10. chorismate pyruvate-lyase (amino-accepting; anthranilate-forming), EC 4.1.3.27
   NH3 + Chorismate => H2O + Pyruvate + H+ + Anthranilate  (cytosol)
   Genes: IMCC26134_RS09565 and IMCC26134_RS12910

11. Chorismate pyruvatemutase, EC 5.4.99.5
   Chorismate => Prephenate  (cytosol)

12. Prephenate:NAD+ oxidoreductase(decarboxylating), EC 1.3.1.12
   NAD + Prephenate => NADH + CO2 + p-hydroxyphenylpyruvate  (cytosol)
   Genes: IMCC26134_RS09615

13. Prephenate:NADP+ oxidoreductase(decarboxylating), EC 1.3.1.13
   NADP + Prephenate => NADPH + CO2 + p-hydroxyphenylpyruvate  (cytosol)
   Genes: IMCC26134_RS09615

14. prephenate hydro-lyase (decarboxylating; phenylpyruvate-forming), EC 4.2.1.51, 4.2.1.91
   H+ + Prephenate => H2O + CO2 + Phenylpyruvate  (cytosol)
   Genes: IMCC26134_RS07520

15. L-arogenate:2-oxoglutarate aminotransferase, EC 2.6.1.57, 2.6.1.78
   Oxaloacetate + Pretyrosine <=> L-Aspartate + Prephenate  (cytosol)
   Genes: IMCC26134_RS01265

16. Shikimate:NADP+ 3-oxidoreductase, EC 1.1.1.25, 1.1.1.282
   NADP + Shikimate <=> NADPH + H+ + 3-Dehydroshikimate  (cytosol)
   Genes: IMCC26134_RS14225

17. Phosphoenolpyruvate:D-erythrose-4-phosphate C-(1-carboxyvinyl)transferase (phosphate hydrolysing, 2-carboxy-2-oxoethyl-forming), EC 2.5.1.54, 4.1.2.15
   H2O + Phosphoenolpyruvate + D-Erythrose4-phosphate => Phosphate + DAHP  (cytosol)
   Genes: IMCC26134_RS13630

18. 2-Dehydro-3-deoxy-D-arabino-heptonate 7-phosphate phosphate-lyase (cyclyzing), EC 4.2.3.4
   DAHP => Phosphate + 5-Dehydroquinate  (cytosol)
   Genes: IMCC26134_RS05450 and IMCC26134_RS03200

19. 3-Dehydroquinate hydro-lyase, EC 4.2.1.10
   5-Dehydroquinate => H2O + 3-Dehydroshikimate  (cytosol)
   Genes: IMCC26134_RS04295

Genes: IMCC26134_RS02205, IMCC26134_RS04925, IMCC26134_RS08640, IMCC26134_RS09615, IMCC26134_RS05450, IMCC26134_RS03200, IMCC26134_RS09565, IMCC26134_RS12910, IMCC26134_RS14225, IMCC26134_RS07520, IMCC26134_RS01295, IMCC26134_RS01265, IMCC26134_RS05800, IMCC26134_RS05665, IMCC26134_RS06745, IMCC26134_RS04295, IMCC26134_RS13630, IMCC26134_RS08310